A KEGG organism pathway
Organism: Methyloprofundus sp. INp10_methR40d (Prokaryotes > Bacteria > other Gammaproteobacteria > Methyloprofundus)
Derived from the reference map by orthology, which does not show that the pathway is active here.

[Reactions]
L-Tyrosine <=> 3-(4-Hydroxyphenyl)pyruvate. L-Tyrosine + 2-Oxoglutarate <=> 3-(4-Hydroxyphenyl)pyruvate + L-Glutamate (R00734, EC 2.6.1.1, 2.6.1.9). Catalysed by aspartate aminotransferase: methR_P1510; histidinol-phosphate aminotransferase: methR_P1932, methR_P0763.
3-(4-Hydroxyphenyl)pyruvate <=> 2-Hydroxy-3-(4-hydroxyphenyl)propenoate (R03342, EC 5.3.2.1). Catalysed by phenylpyruvate tautomerase: methR_P1855.

This pathway is Tyrosine metabolism - Methyloprofundus sp. INp10_methR40d.
KEGG pathway mein00350
Class: Metabolism > Amino acid metabolism
